Organism: Halobellus limi. Proteins placed by automatic annotation (unreviewed entries).

Sub-pathway: UDP-N-acetyl-alpha-D-glucosamine from N-acetyl-alpha-D-glucosamine 1-phosphate
Step 1 of 1: UDP-N-acetylglucosamine diphosphorylase (EC 2.7.7.23); glucosamine-1-phosphate N-acetyltransferase (EC 2.3.1.157). Genes: SAMN04488133_0681 (A0A1H5UQ09)
  N-acetyl-alpha-D-glucosamine 1-phosphate + UTP + H(+) = UDP-N-acetyl-alpha-D-glucosamine + diphosphate [RHEA:13509]
  alpha-D-glucosamine 1-phosphate + acetyl-CoA = N-acetyl-alpha-D-glucosamine 1-phosphate + CoA + H(+) [RHEA:13725]

Pathway: UDP-N-acetyl-alpha-D-glucosamine biosynthesis (nucleotide-sugar biosynthesis) in Halobellus limi.
